Organism: Pyrobaculum aerophilum IM2, genome GCF_000007225.1 (Crenarchaeota); 10 of 12 orthologous groups of one pathway present.

- ArgB, N-acetylglutamate kinase (COG0548; EC 2.7.2.8): PAE_RS09670 (WP_011008977.1, 261 aa)
- ArgC, N-acetyl-gamma-glutamylphosphate reductase (COG0002; EC 1.2.1.38): PAE_RS09665 (WP_011008976.1, 351 aa)
- ArgD, Acetylornithine aminotransferase (COG0160; EC 2.6.1.11): PAE_RS05905 (WP_011008208.1, 448 aa)
- ArgD, Acetylornithine aminotransferase (COG4992; EC 2.6.1.11;EC 2.6.1.17): PAE_RS08415 (WP_011008717.1, 383 aa)
- ArgE, Acetylornithine deacetylase (COG0624; EC 3.5.1.16): PAE_RS07765 (WP_011008587.1, 397 aa), PAE_RS09370 (WP_011008913.1, 341 aa)
- CarA, Carbamoylphosphate synthase small subunit (COG0505; EC 6.3.5.5): PAE_RS03085 (WP_011007619.1, 346 aa)
- CarB, Carbamoylphosphate synthase large subunit (COG0458; EC 6.3.5.5): PAE_RS03090 (WP_011007620.1, 1024 aa)
- ArgF, Ornithine carbamoyltransferase (COG0078; EC 2.1.3.3): PAE_RS06485 (WP_011008333.1, 305 aa)
- ArgG, Argininosuccinate synthase (COG0137; EC 6.3.4.5): PAE_RS09680 (WP_226976199.1, 390 aa)
- ArgH, Argininosuccinate lyase (COG0165; EC 4.3.2.1): PAE_RS09685 (WP_011008981.1, 429 aa)
Not found in this genome: ArgA (COG1246), ArgJ (COG1364)

Pathway or system: Arginine biosynthesis.
